Organism: Halomonas alimentaria. Proteins placed by automatic annotation (unreviewed entries).

Sub-pathway: dUMP from dCTP (dUTP route)
Step 1 of 2: dCTP deaminase (EC 3.5.4.13). Genes: dcd (GRB96_11885, A0A7X4W6C9)
  dCTP + H2O + H(+) = dUTP + NH4(+) [RHEA:22680]
Step 2 of 2: dUTP diphosphatase (EC 3.6.1.23). Genes: dut (GRB96_00950, A0A7X4W241)
  dUTP + H2O = dUMP + diphosphate + H(+) [RHEA:10248]

Pathway: dUMP biosynthesis (pyrimidine metabolism) in Halomonas alimentaria.
